1,4-dihydroxy-2-naphthoate biosynthesis in Shewanella mangrovi

Class: Quinol/quinone metabolism. Proteins placed by automatic annotation (unreviewed entries).

Sub-pathway: 1,4-dihydroxy-2-naphthoate from chorismate
Step 1 of 7: isochorismate synthase (EC 5.4.4.2). Genes: menF (HR45_09165, A0A094JHS1)
  chorismate = isochorismate [RHEA:18985]
Step 2 of 7: 2-succinyl-5-enolpyruvyl-6-hydroxy-3-cyclohexene-1-carboxylic-acid synthase (EC 2.2.1.9). Genes: menD (HR45_09360, A0A094JYV2)
  isochorismate + 2-oxoglutarate + H(+) = 5-enolpyruvoyl-6-hydroxy-2-succinyl-cyclohex-3-ene-1-carboxylate + CO2 [RHEA:25593]
Step 3 of 7: 2-succinyl-6-hydroxy-2,4-cyclohexadiene-1-carboxylate synthase (EC 4.2.99.20). Genes: menH (HR45_09355, A0A094JCH3)
  5-enolpyruvoyl-6-hydroxy-2-succinyl-cyclohex-3-ene-1-carboxylate = (1R,6R)-6-hydroxy-2-succinyl-cyclohexa-2,4-diene-1-carboxylate + pyruvate [RHEA:25597]
Step 6 of 7: 1,4-dihydroxy-2-naphthoyl-CoA synthase (EC 4.1.3.36). Genes: menB (HR45_17820, A0A094JUG9)
  2-succinylbenzoyl-CoA + H(+) = 1,4-dihydroxy-2-naphthoyl-CoA + H2O [RHEA:26562]
